# Cell cycle organisation > DNA replication > preinitiation > MCM replicative DNA helicase complex > associated component BICE1

Organism: Lolium perenne
Source: MapMan bin assignment (PLAZA 5.0)

Genes assigned to this bin (2):
- V3.Lp_chr1_0G18240
- V3.Lp_chr3_0G6352

Identifier: 13.2.1.2.8
Parent bin: Cell cycle organisation > DNA replication > preinitiation > MCM replicative DNA helicase complex
